MapMan bin: Lipid metabolism > glycerolipid biosynthesis > triacylglycerol > acyl-CoA:diacylglycerol acyltransferase activities > cytosolic acyl-CoA:diacylglycerol acyltransferase (DGAT3)
Species: Zoysia japonica ssp. nagirizaki
Database: MapMan bin assignment (PLAZA 5.0)
Identifier: 5.2.3.1.3
Parent bin: Lipid metabolism > glycerolipid biosynthesis > triacylglycerol > acyl-CoA:diacylglycerol acyltransferase activities

Genes assigned to this bin (1):
- Zjn_sc00016.1.g04860.1.sm.mkhc
